# Galactose metabolism - Alistipes sp. dk3624
KEGG pathway ald00052
Organism: Alistipes sp. dk3624 (Prokaryotes > Bacteria > Bacteroidota > Alistipes)
The steps and any description are KEGG's general ones. This genome's genes are matched to them by orthology.
Class: Metabolism > Carbohydrate metabolism

[Galactose degradation, Leloir pathway, galactose => alpha-D-glucose-1P (module M00632, partly present)]
1. D-Galactose <=> alpha-D-Galactose (R10619, EC 5.1.3.3). Catalysed by aldose 1-epimerase: GFH31_00755, GFH31_07085, GFH31_08025.
2. alpha-D-Galactose => alpha-D-Galactose 1-phosphate. ATP + alpha-D-Galactose <=> ADP + alpha-D-Galactose 1-phosphate (R01092, EC 2.7.1.6). Catalysed by galactokinase: galK (GFH31_01950).
3. alpha-D-Galactose 1-phosphate + UDP-glucose <=> UDP-alpha-D-galactose + D-Glucose 1-phosphate. Reaction R00955. No gene is listed for this step.
4. UDP-alpha-D-galactose <=> UDP-glucose. UDP-glucose <=> UDP-alpha-D-galactose (R00291, EC 5.1.3.2). Catalysed by UDP-glucose 4-epimerase: galE (GFH31_08345).

[Further reactions]
- D-Tagatose 6-phosphate <=> D-Tagatose 1,6-bisphosphate. D-Tagatose 6-phosphate + ATP <=> D-Tagatose 1,6-bisphosphate + ADP (R03236, EC 2.7.1.11). Catalysed by 6-phosphofructokinase 1: pfkA (GFH31_08115); ATP-dependent phosphofructokinase / diphosphate-dependent phosphofructokinase: GFH31_01850.
- D-Tagatose 6-phosphate <=> D-Tagatose 1,6-bisphosphate. CTP + D-Tagatose 6-phosphate <=> CDP + D-Tagatose 1,6-bisphosphate (R03237, EC 2.7.1.11). Catalysed by 6-phosphofructokinase 1: pfkA.
- D-Tagatose 6-phosphate <=> D-Tagatose 1,6-bisphosphate. UTP + D-Tagatose 6-phosphate <=> UDP + D-Tagatose 1,6-bisphosphate (R03238, EC 2.7.1.11). Catalysed by 6-phosphofructokinase 1: pfkA.
- D-Tagatose 6-phosphate <=> D-Tagatose 1,6-bisphosphate. ITP + D-Tagatose 6-phosphate <=> IDP + D-Tagatose 1,6-bisphosphate (R03239, EC 2.7.1.11). Catalysed by 6-phosphofructokinase 1: pfkA.
- Lactose => alpha-D-Glucose + D-Galactose. Lactose + H2O <=> alpha-D-Glucose + D-Galactose (R01678, EC 3.2.1.23). Catalysed by beta-galactosidase: GFH31_06065, GFH31_07480, GFH31_11205, GFH31_07115.
- alpha-D-Glucose <=> alpha-D-Glucose 6-phosphate. ATP + alpha-D-Glucose <=> ADP + alpha-D-Glucose 6-phosphate (R01786, EC 2.7.1.2). Catalysed by glucokinase: GFH31_05330, GFH31_09680.
- Galactan => D-Galactose. Galactan + H2O <=> D-Galactose + Galactan (R01105, EC 3.2.1.23). Catalysed by beta-galactosidase: GFH31_06065, GFH31_07480, GFH31_11205, GFH31_07115; beta-galactosidase: GFH31_10340.
- alpha-D-Galactosyl-(1->3)-1D-myo-inositol <=> D-Galactose + myo-Inositol. alpha-D-Galactosyl-(1->3)-1D-myo-inositol + H2O <=> myo-Inositol + D-Galactose (R01194, EC 3.2.1.22). Catalysed by alpha-galactosidase: GFH31_10330, GFH31_07755, GFH31_05310, GFH31_05315.
- Raffinose => Sucrose. Raffinose + H2O <=> D-Galactose + Sucrose (R01103, EC 3.2.1.22). Catalysed by alpha-galactosidase: GFH31_10330, GFH31_07755, GFH31_05310, GFH31_05315.
- Melibiose => D-Galactose + D-Glucose. Melibiose + H2O <=> D-Galactose + D-Glucose (R01101, EC 3.2.1.22). Catalysed by alpha-galactosidase: GFH31_10330, GFH31_07755, GFH31_05310, GFH31_05315.
- Stachyose => D-Galactose + Raffinose. Stachyose + H2O <=> Raffinose + D-Galactose (R03634, EC 3.2.1.22). Catalysed by alpha-galactosidase: GFH31_10330, GFH31_07755, GFH31_05310, GFH31_05315.
- D-Gal alpha 1->6D-Gal alpha 1->6D-Glucose => Melibiose + D-Galactose. D-Gal alpha 1->6D-Gal alpha 1->6D-Glucose + H2O <=> D-Galactose + Melibiose (R05549, EC 3.2.1.22). Catalysed by alpha-galactosidase: GFH31_10330, GFH31_07755, GFH31_05310, GFH31_05315.
- D-Glucose 1-phosphate <=> alpha-D-Glucose 6-phosphate (R00959, EC 5.4.2.2). Catalysed by phosphoglucomutase: GFH31_12785.
- 3-beta-D-Galactosyl-sn-glycerol <=> Glycerol + D-Galactose. 3-beta-D-Galactosyl-sn-glycerol + H2O <=> D-Galactose + Glycerol (R01104, EC 3.2.1.22). Catalysed by alpha-galactosidase: GFH31_10330, GFH31_07755, GFH31_05310, GFH31_05315.
- Epimelibiose <=> D-Mannose + D-Galactose. Epimelibiose + H2O <=> D-Mannose + D-Galactose (R01329, EC 3.2.1.22). Catalysed by alpha-galactosidase: GFH31_10330, GFH31_07755, GFH31_05310, GFH31_05315.
- Melibiitol <=> D-Sorbitol + D-Galactose. Melibiitol + H2O <=> D-Sorbitol + D-Galactose (R02926, EC 3.2.1.22). Catalysed by alpha-galactosidase: GFH31_10330, GFH31_07755, GFH31_05310, GFH31_05315.
